EMBL GEMs Pontibacter ummariensis NKM1: 4 hydroxyphenylacetate catabolism
Organism: Pontibacter ummariensis NKM1
6 reactions and 2 genes.
The model file names no subsystems; reactions are grouped by the subsystem or pathway that their identifiers have in BiGG, VMH, KEGG or MetaCyc, so a group may be only a fragment of its pathway.

1. 4 hydroxyphenylacetate 3 monooxygenase FADH2, EC 1.14.14.9
   FADH2 + O2 + 4-Hydroxyphenylacetate -> FAD + H2O + 3-4-Dihydroxyphenylacetate  (cytosol)

2. 3 4 dihydroxyphenylacetate 2 3 dioxygenase, EC 1.13.11.15
   O2 + 3-4-Dihydroxyphenylacetate -> H+ + 2-Hydroxy-5-carboxymethylmuconate-Semialdehyde  (cytosol)
   Genes: WP_089320162.1

3. 5 carboxymethyl 2 hydroxymuconate delta isomerase, EC 5.3.3.10
   5-Carboxymethyl-2-hydroxymuconate -> 5-Carboxy-2-oxohept-3-enedioate  (cytosol)

4. 5 carboxy 2 oxohept 3 enedioate decarboxylation
   H+ + 5-Carboxy-2-oxohept-3-enedioate -> CO2 + 2-Hydroxyhepta-2-4-dienedioate  (cytosol)
   Genes: WP_089319479.1

5. 2hh24dd hydratase
   H2O + 2-Hydroxyhepta-2-4-dienedioate -> 4-Hydroxy-2-ketopimelate  (cytosol)

6. 4h2kpi Lyase, EC 4.1.2.52
   4-Hydroxy-2-ketopimelate -> Pyruvate + Succinic semialdehyde  (cytosol)

Genes: WP_089320162.1, WP_089319479.1